Organism: Klebsormidium nitens. Proteins placed by automatic annotation (unreviewed entries).

Sub-pathway: sulfite from sulfate
Step 2 of 3: adenylyl-sulfate kinase (EC 2.7.1.25). Genes: KFL_007870010 (A0A1Y1IKP7)
  adenosine 5'-phosphosulfate + ATP = 3'-phosphoadenylyl sulfate + ADP + H(+) [RHEA:24152]

Pathway: hydrogen sulfide biosynthesis (sulfur metabolism) in Klebsormidium nitens.
